Sucrose metabolism in Clostridium acetobutylicum ATCC 824

Class: Glycan biosynthesis. Proteins placed by automatic annotation (unreviewed entries).

Other members. Genes: sacA (CA_C0425, Q7D471)
